Organism: Amborella trichopoda
Source: MapMan bin assignment (PLAZA 5.0)

Genes assigned to this bin (5):
ATR0800G030, ATR0626G216, ATR0824G131, ATR0739G113, ATR0691G157

MapMan bin: RNA biosynthesis > transcriptional regulation > transcription factor (BSD)
Identifier: 15.5.33
Parent bin: RNA biosynthesis > transcriptional regulation
